A KEGG organism pathway
Organism: Thermobifida fusca (Prokaryotes > Bacteria > Actinomycetota > Thermobifida)
Derived from the reference map by orthology, which does not show that the pathway is active here.

Reactions:
Benzoyl phosphate => Benzoate. Benzoyl phosphate + H2O <=> Benzoate + Orthophosphate (R01421, EC 3.6.1.7). Catalysed by acylphosphatase: Tfu_0653.
Crotonoyl-CoA => (S)-3-Hydroxybutanoyl-CoA. (S)-3-Hydroxybutanoyl-CoA <=> Crotonoyl-CoA + H2O (R03026, EC 4.2.1.17). Catalysed by enoyl-CoA hydratase: Tfu_0067, Tfu_0590.
Benzamide => Benzoate. Benzamide + H2O <=> Benzoate + Ammonia (R05590, EC 3.5.1.4). Catalysed by amidase: Tfu_1572, Tfu_2207.

Compounds on the reference map, across all species:
Catechol; Anthranilate; Phenol; 4-Hydroxybenzoate; Benzoate; 2,3-Dihydroxybenzoate; 3,4-Dihydroxybenzoate; Benzaldehyde; Aniline; p-Benzoquinone; Benzoyl-CoA; Hydroquinone; 4-Aminobenzoate; 3-Hydroxyanthranilate; 4-Hydroxybenzaldehyde; 4-Hydroxy-3-methoxy-benzaldehyde; 4-Nitrophenol; Crotonoyl-CoA; 1,2,3-Trihydroxybenzene; (S)-3-Hydroxybutanoyl-CoA; Gallate; (R)-Mandelate; (S)-Mandelate; 2-Aminophenol; alpha-Oxo-benzeneacetic acid; Phloroglucinol; 2-Maleylacetate; 4-Nitrocatechol; Anthraniloyl-CoA; 4-Hydroxyaniline; Hydroxylaminobenzene; Phenolic phosphate; Benzene-1,2,4-triol; 4-Hydroxybenzoyl-CoA; (S)-4-Hydroxymandelate; 4-Nitrophenyl phosphate; 4-Hydroxyphenylglyoxylate; 2-Pyrone-4,6-dicarboxylate; 2-Aminomuconate semialdehyde; (1E)-4-Oxobut-1-ene-1,2,4-tricarboxylate; 4-Carboxy-2-hydroxymuconate semialdehyde; 2-Amino-5-oxocyclohex-1-enecarbonyl-CoA; 3-O-Methylgallate; Benzoyl phosphate; Vanillyl alcohol; 4-Aminobenzenesulfonate; Terephthalate; Parathion; Aminoparathion; Paraoxon; Diethylthiophosphoric acid; Diethylphosphoric acid; Vanillate; 4-Carboxy-4'-sulfoazobenzene; 4-Sulfocatechol; 3-Sulfomuconate; 4-Sulfolactone; Dihydrophloroglucinol; Nitrobenzene; Nitrosobenzene; 2-Hydroxy-1,4-benzoquinone; 1,4-Cyclohexanedione; Benzonitrile; Benzamide; Syringic acid; 3-Nitrophenol; 3-Hydroxyaminophenol; Aminohydroquinone; Phenylboronic acid; o-Nitrobenzoate; o-Hydroxylaminobenzoate; Cyclopropanecarboxylate; Cyclopropanecarboxyl-CoA; 3-Hydroxy-5-oxohexanoate; 3-Hydroxy-5-oxohexanoyl-CoA; Thiobenzamide; Thiobenzamide S-oxide; Thiobenzamide S,S-dioxide; 5-Carboxyvanillic acid; 4-Carboxy-2-hydroxy-6-methoxy-6-oxohexa-2,4-dienoate; 5,5'-Dehydrodivanillate; 2,2',3-Trihydroxy-3'-methoxy-5,5'-dicarboxybiphenyl; 4-[2-(5-Carboxy-2-hydroxy-3-methoxyphenyl)-2-oxoethylidene]-2-hydroxy-2-pentenedioate; 4-Aminocatechol

This pathway is Aminobenzoate degradation - Thermobifida fusca.
KEGG pathway tfu00627
Class: Metabolism > Xenobiotics biodegradation and metabolism
